# One carbon pool by folate - Brenneria nigrifluens
KEGG pathway bng00670
Organism: Brenneria nigrifluens (Prokaryotes > Bacteria > Enterobacteria > Brenneria)
The steps and any description are KEGG's general ones. This genome's genes are matched to them by orthology.
Class: Metabolism > Metabolism of cofactors and vitamins

C1-unit interconversion, prokaryotes (module M00140, partly present)
(1) Tetrahydrofolate <=> 5,10-Methylenetetrahydrofolate. 5,10-Methylenetetrahydrofolate + Glycine + H2O <=> Tetrahydrofolate + L-Serine (R00945, EC 2.1.2.1). Catalysed by glycine hydroxymethyltransferase: EH206_14985, EH206_05845.
(2) 5,10-Methylenetetrahydrofolate <=> 5,10-Methenyltetrahydrofolate. 5,10-Methylenetetrahydrofolate + NADP+ <=> 5,10-Methenyltetrahydrofolate + NADPH (R01220, EC 1.5.1.5). Catalysed by methylenetetrahydrofolate dehydrogenase (NADP+) / methenyltetrahydrofolate cyclohydrolase: folD (EH206_06455).
(3) 5,10-Methenyltetrahydrofolate <=> 10-Formyltetrahydrofolate. 5,10-Methenyltetrahydrofolate + H2O <=> 10-Formyltetrahydrofolate + H+ (R01655, EC 3.5.4.9). Catalysed by methylenetetrahydrofolate dehydrogenase (NADP+) / methenyltetrahydrofolate cyclohydrolase: folD.
(4) 10-Formyltetrahydrofolate <=> Tetrahydrofolate. Reaction R00943. No gene is listed for this step.

Further reactions
- 5-Methyltetrahydrofolate <=> Tetrahydrofolate. 5-Methyltetrahydrofolate + L-Homocysteine <=> Tetrahydrofolate + L-Methionine (R00946, EC 2.1.1.13). Catalysed by 5-methyltetrahydrofolate--homocysteine methyltransferase: EH206_02475.
- Tetrahydrofolate <=> 5,10-Methylenetetrahydrofolate. [Protein]-S8-aminomethyldihydrolipoyllysine + Tetrahydrofolate <=> Dihydrolipoylprotein + 5,10-Methylenetetrahydrofolate + Ammonia (R04125, EC 2.1.2.10). Catalysed by glycine cleavage system T protein (aminomethyltransferase): gcvT (EH206_18545).
- 5,10-Methylenetetrahydrofolate <=> Dihydrofolate. dUMP + 5,10-Methylenetetrahydrofolate <=> Dihydrofolate + dTMP (R02101, EC 2.1.1.45). Catalysed by thymidylate synthase: EH206_17720.
- Dihydrofolate <=> Tetrahydrofolate. Tetrahydrofolate + NAD+ <=> Dihydrofolate + NADH + H+ (R00936, EC 1.5.1.3). Catalysed by dihydrofolate reductase: EH206_03300; dihydromonapterin reductase / dihydrofolate reductase: EH206_09345.
- Dihydrofolate <=> Tetrahydrofolate. Tetrahydrofolate + NADP+ <=> Dihydrofolate + NADPH + H+ (R00939, EC 1.5.1.3). Catalysed by dihydrofolate reductase: EH206_03300; dihydromonapterin reductase / dihydrofolate reductase: EH206_09345.
- 5,10-Methylenetetrahydrofolate <=> Tetrahydrofolate. 5,10-Methylenetetrahydrofolate + dUMP + NADPH + H+ <=> Tetrahydrofolate + dTMP + NADP+ (R06613, EC 2.1.1.148). Catalysed by thymidylate synthase (FAD): thyX (EH206_00675).
- 5,10-Methylenetetrahydrofolate => 5-Methyltetrahydrofolate. 5-Methyltetrahydrofolate + NAD+ <=> 5,10-Methylenetetrahydrofolate + NADH + H+ (R07168, EC 1.5.1.54). Catalysed by methylenetetrahydrofolate reductase (NADH): EH206_21345.
- 5,10-Methenyltetrahydrofolate => Folinic acid. Folinic acid <=> 5,10-Methenyltetrahydrofolate + H2O (R02300, EC 2.1.2.10). Catalysed by glycine cleavage system T protein (aminomethyltransferase): gcvT.
- Folinic acid => 5,10-Methenyltetrahydrofolate. ATP + Folinic acid + H+ <=> ADP + Orthophosphate + 5,10-Methenyltetrahydrofolate (R02301, EC 6.3.3.2). Catalysed by 5-formyltetrahydrofolate cyclo-ligase: EH206_19990.
- 5,10-Methenyltetrahydrofolate => Tetrahydrofolate. 5'-Phosphoribosylglycinamide + 5,10-Methenyltetrahydrofolate + H2O <=> 5'-Phosphoribosyl-N-formylglycinamide + Tetrahydrofolate (R04326, EC 2.1.2.2). Catalysed by phosphoribosylglycinamide formyltransferase 1: EH206_16065.
- 10-Formyltetrahydrofolate => Tetrahydrofolate. 10-Formyltetrahydrofolate + H2O <=> Formate + Tetrahydrofolate (R00944, EC 3.5.1.10). Catalysed by formyltetrahydrofolate deformylase: purU (EH206_11285).
- 10-Formyltetrahydrofolate => Tetrahydrofolate. L-Methionyl-tRNA + 10-Formyltetrahydrofolate <=> Tetrahydrofolate + N-Formylmethionyl-tRNA (R03940, EC 2.1.2.9). Catalysed by methionyl-tRNA formyltransferase: EH206_02385.
- 10-Formyltetrahydrofolate <=> Tetrahydrofolate. 10-Formyltetrahydrofolate + 5'-Phosphoribosylglycinamide <=> Tetrahydrofolate + 5'-Phosphoribosyl-N-formylglycinamide (R04325, EC 2.1.2.2). Catalysed by phosphoribosylglycinamide formyltransferase 1: EH206_16065.
- 10-Formyltetrahydrofolate <=> Tetrahydrofolate. 10-Formyltetrahydrofolate + 1-(5'-Phosphoribosyl)-5-amino-4-imidazolecarboxamide <=> Tetrahydrofolate + 1-(5'-Phosphoribosyl)-5-formamido-4-imidazolecarboxamide (R04560, EC 2.1.2.3). Catalysed by phosphoribosylaminoimidazolecarboxamide formyltransferase / IMP cyclohydrolase: purH (EH206_21105).
- Folate => Tetrahydrofolate. Tetrahydrofolate + 2 NAD+ <=> Folate + 2 NADH + 2 H+ (R00937, EC 1.5.1.3). Catalysed by dihydrofolate reductase: EH206_03300.
- Folate => Tetrahydrofolate. Tetrahydrofolate + 2 NADP+ <=> Folate + 2 NADPH + 2 H+ (R00940, EC 1.5.1.3). Catalysed by dihydrofolate reductase: EH206_03300.
- Folate <=> Dihydrofolate. Dihydrofolate + NAD+ <=> Folate + NADH + H+ (R02235, EC 1.5.1.3). Catalysed by dihydrofolate reductase: EH206_03300.
- Folate <=> Dihydrofolate. Dihydrofolate + NADP+ <=> Folate + NADPH + H+ (R02236, EC 1.5.1.3). Catalysed by dihydrofolate reductase: EH206_03300.

Modules complete in this genome
- Tetrahydrofolate biosynthesis, GTP => THF (M00126)
- Cysteine biosynthesis, homocysteine + serine => cysteine (M00338)
- Glycine cleavage system (M00621)
